Lipid IV(A) biosynthesis in Vibrio gigantis

Class: Glycolipid biosynthesis. Proteins placed by automatic annotation (unreviewed entries).

Sub-pathway: lipid IV(A) from (3R)-3-hydroxytetradecanoyl-[acyl-carrier-protein] and UDP-N-acetyl-alpha-D-glucosamine
Step 1 of 6: acyl-[acyl-carrier-protein]--UDP-N-acetylglucosamine O-acyltransferase (EC 2.3.1.129). Genes: lpxA (F4W18_11985, A0A5M9NYC4)
  a (3R)-hydroxyacyl-[ACP] + UDP-N-acetyl-alpha-D-glucosamine = a UDP-3-O-[(3R)-3-hydroxyacyl]-N-acetyl-alpha-D-glucosamine + holo-[ACP] [RHEA:67812]
Step 2 of 6: UDP-3-O-acyl-N-acetylglucosamine deacetylase (EC 3.5.1.108). Genes: lpxC (F4W18_21560, A0A5M9N720)
  a UDP-3-O-[(3R)-3-hydroxyacyl]-N-acetyl-alpha-D-glucosamine + H2O = a UDP-3-O-[(3R)-3-hydroxyacyl]-alpha-D-glucosamine + acetate [RHEA:67816]
Step 4 of 6: UDP-2,3-diacylglucosamine diphosphatase (EC 3.6.1.54). Genes: lpxH (F4W18_17655, A0A5M9NHU2)
  UDP-2-N,3-O-bis[(3R)-3-hydroxytetradecanoyl]-alpha-D-glucosamine + H2O = 2-N,3-O-bis[(3R)-3-hydroxytetradecanoyl]-alpha-D-glucosaminyl 1-phosphate + UMP + 2 H(+) [RHEA:25213]
Step 6 of 6: tetraacyldisaccharide 4'-kinase (EC 2.7.1.130). Genes: lpxK (F4W18_17405, A0A5M9NHP0)
  a lipid A disaccharide + ATP = a lipid IVA + ADP + H(+) [RHEA:67840]
